Pertussis - Capra hircus (goat)
KEGG pathway chx05133
Organism: Capra hircus (goat) (Eukaryotes > Animals > Mammals > Artiodactyla)
Projected from a reference pathway through KEGG orthologs, so not all of it need apply to this organism.
Class: Human Diseases > Infectious disease: bacterial

Pertussis, also known as whooping cough, is an acute respiratory infectious disease caused by a bacteria called Bordetella Pertussis. The characteristic symptoms are paroxysmal cough, inspiratory wheezing and post-tussive vomiting. Following the inhalation of respiratory secretions from an infected individual, bacteria enter the upper respiratory tract and adhere to epithelial cells. Several adhesion factors have been implicated: the filamentous hemagglutinin (FHA), fimbriae, and pertactin (Prn). Pertussis toxin (Ptx) and adenylate cyclase toxin (ACT) have been identified so far as major protein toxins of B. pertussis. PTX is a hexameric AB5-type exotoxin. Catalytic A subunit catalyzes the ADP-ribosylation of the Gi subunits of the heterotrimeric G protein, then inhibits multiple downstream pathways. ACT is able to penetrate the cytoplasmic membrane of host cells and becomes activated through the cleavage and the binding of calmodulin (CaM). Activated ACT converts ATP to cyclic AMP and subverts cellular signaling pathways.

Interactions and regulation (reference wiring, genes placed by orthology):
* ATP is linked to RHOA (relation type not given).
* RHOA indirectly activates CFL1/CFL2.
* Potassium cation is linked to the complex of NLRP3 + 100861338 [PYCARD] (relation type not given).
* The complex of NLRP3 + 100861338 [PYCARD] activates IL1B.
* 3',5'-Cyclic AMP is linked to MAPK13 group (MAPK13, MAPK12, MAPK11, MAPK14) and MAPK1/MAPK3 (relation type not given).
* MAPK13 group activates FOS/JUN by phosphorylation.
* MAPK1/MAPK3 activates FOS/JUN by phosphorylation.
* SERPING1 inhibits the complex of C1R/102188569 [C1R] + C1S + C1QA/C1QB/C1QC.
* The complex of C1R/102188569 [C1R] + C1S + C1QA/C1QB/C1QC activates the complex of 102170693 [C4] group (102170693 [C4], 102172711 [C4], 102188588 [C4], 102189753 [C4]) + C2.
* The complex of 102170693 [C4] group + C2 indirectly activates C3 and C5.
* C4BPA/C4BPB/102185487 [C4BPA] inhibits 102170693 [C4] group.
* IRF1 induces expression of IL12A/IL12B.
* IRF8 induces expression of IL12A/IL12B.
* TLR4 activates the complex of MYD88 + TIRAP and TICAM2.
* TLR4 indirectly activates MAPK1/MAPK3 and GNAI2/GNAI1/GNAI3 by phosphorylation.
* TICAM2 activates TICAM1.
* TICAM1 indirectly activates IRF3.
* GNAI2/GNAI1/GNAI3 indirectly activates MAPK13 group, MAPK8/MAPK9/MAPK10 and MAPK1/MAPK3 by phosphorylation.
* MAPK8/MAPK9/MAPK10 activates FOS/JUN by phosphorylation.
* MYD88 activates the complex of IRAK1 + IRAK4.
* The complex of IRAK1 + IRAK4 activates TRAF6.
* TRAF6 indirectly activates MAPK13 group and MAPK8/MAPK9/MAPK10 by phosphorylation.
* TRAF6 indirectly activates NFKB1/RELA.
* NOD1 indirectly activates IL1A/IL1B.
* IL1A/IL1B indirectly activates NOS2.

Genes:
* 102188569: LOW QUALITY PROTEIN: complement C1r subcomponent-like [K01330; EC 3.4.21.41]
* C1R (102188835): complement C1r subcomponent [K01330; EC 3.4.21.41]
* C1S (102189289): complement C1s subcomponent [K01331; EC 3.4.21.42]
* C2 (102176085): complement C2 isoform X2 [K01332; EC 3.4.21.43]
* CALM3 (102169697): calmodulin [K02183]
* CALML4 (102171428): calmodulin-like protein 4 isoform X1 [K02183]
* CALM2 (102172164): calmodulin isoform X1 [K02183]
* 102175311: calmodulin [K02183]
* CALM1 (102185007): calmodulin [K02183]
* CALML6 (102187248): LOW QUALITY PROTEIN: calmodulin-like protein 6 [K02183]
* 106502751: calmodulin-like protein 3 [K02183]
* CASP3 (102177031): caspase-3 [K02187; EC 3.4.22.56]
* NFKB1 (102175660): nuclear factor NF-kappa-B p105 subunit isoform X1 [K02580]
* TNF (100861232): tumor necrosis factor [K03156]
* TRAF6 (102172830): TNF receptor-associated factor 6 isoform X1 [K03175; EC 2.3.2.27]
* C1QA (102187545): complement C1q subcomponent subunit A [K03986]
* C1QB (102186813): complement C1q subcomponent subunit B [K03987]
* C1QC (102187279): complement C1q subcomponent subunit C [K03988]
* 102170693: LOW QUALITY PROTEIN: complement C4-A-like [K03989]
* 102172711: LOW QUALITY PROTEIN: complement C4-A-like [K03989]
* 102188588: LOW QUALITY PROTEIN: complement C4-A [K03989]
* 102189753: complement C4 isoform X1 [K03989]
* C3 (100860826): LOW QUALITY PROTEIN: complement C3 [K03990]
* C5 (102183419): complement C5 [K03994]
* SERPING1 (102181884): plasma protease C1 inhibitor [K04001]
* C4BPA (102179118): complement component 4 binding protein alpha [K04002]
* 102185487: complement component 4 binding protein alpha [K04002]
* C4BPB (102178469): complement component 4 binding protein beta [K04003]
* MAPK1 (102186040): mitogen-activated protein kinase 1 [K04371; EC 2.7.11.24]
* MAPK3 (102188824): mitogen-activated protein kinase 3 [K04371; EC 2.7.11.24]
* FOS (102171520): proto-oncogene c-Fos [K04379]
* IL1A (100861289): LOW QUALITY PROTEIN: interleukin-1 alpha [K04383]
* CD14 (102177056): monocyte differentiation antigen CD14 [K04391]
* CASP7 (100861343): caspase-7 [K04397; EC 3.4.22.60]
* MAPK8 (100861087): mitogen-activated protein kinase 8 isoform X1 [K04440; EC 2.7.11.24]
* MAPK9 (102170408): mitogen-activated protein kinase 9 isoform X1 [K04440; EC 2.7.11.24]
* MAPK10 (102182774): mitogen-activated protein kinase 10 isoform X1 [K04440; EC 2.7.11.24]
* MAPK13 (100860996): mitogen-activated protein kinase 13 [K04441; EC 2.7.11.24]
* MAPK12 (102180926): mitogen-activated protein kinase 12 isoform X1 [K04441; EC 2.7.11.24]
* MAPK11 (102184510): mitogen-activated protein kinase 11 isoform X1 [K04441; EC 2.7.11.24]
* MAPK14 (102189174): mitogen-activated protein kinase 14 isoform X1 [K04441; EC 2.7.11.24]
* JUN (102185423): transcription factor AP-1 [K04448]
* RHOA (102181169): transforming protein RhoA [K04513]
* IL1B (100860816): interleukin-1 beta [K04519]
* GNAI2 (100860765): guanine nucleotide-binding protein G(i) subunit alpha-2 [K04630]
* GNAI1 (102185804): guanine nucleotide-binding protein G(i) subunit alpha-1 [K04630]
* GNAI3 (108635583): guanine nucleotide-binding protein G(k) subunit alpha [K04630]
* MYD88 (102174883): myeloid differentiation primary response protein MyD88 isoform X1 [K04729]
* IRAK1 (102177432): interleukin-1 receptor-associated kinase 1 [K04730; EC 2.7.11.1]
* IRAK4 (102171575): interleukin-1 receptor-associated kinase 4 [K04733; EC 2.7.11.1]
* RELA (102174096): transcription factor p65 [K04735]
* LY96 (102182808): lymphocyte antigen 96 [K05400]
* TIRAP (102184789): toll/interleukin-1 receptor domain-containing adapter protein isoform X1 [K05403]
* IL6 (100860785): interleukin-6 precursor [K05405]
* IL12A (100861293): interleukin-12 subunit alpha precursor [K05406]
* TICAM2 (108636847): TIR domain-containing adapter molecule 2 [K05409]
* IRF3 (102171811): interferon regulatory factor 3 isoform X1 [K05411]
* IL12B (100860845): interleukin-12 subunit beta precursor [K05425]
* IL23A (102190023): interleukin-23 subunit alpha [K05426]
* IL10 (100860746): interleukin-10 [K05443]
* 102181582: C-X-C motif chemokine 6 [K05506]
* ITGB1 (102178060): integrin beta-1 precursor [K05719]
* CFL1 (102170587): cofilin-1 [K05765]
* CFL2 (102180632): cofilin-2 [K05765]
* TICAM1 (102170774): TIR domain-containing adapter molecule 1 [K05842]
* ITGAM (102180100): integrin alpha-M isoform X1 [K06461]
* ITGB2 (100861185): integrin beta-2 precursor [K06464]
* ITGA5 (102176587): integrin alpha-5 [K06484]
* NOD1 (102187833): nucleotide-binding oligomerization domain-containing protein 1 isoform X1 [K08727]
* IRF1 (102188583): interferon regulatory factor 1 [K09444]
* CXCL8 (102178438): interleukin-8 [K10030]
* 102175746: pulmonary surfactant-associated protein A isoform X1 [K10067]
* IRF8 (102184462): interferon regulatory factor 8 [K10155]
* TLR4 (100860955): toll-like receptor 4 precursor [K10160]
* 100861338: apoptosis-associated speck-like protein containing a CARD [K12799]
* NLRP3 (102173382): NACHT, LRR and PYD domains-containing protein 3 [K12800]
* NOS2 (100860742): nitric oxide synthase, inducible [K13241; EC 1.14.13.39]
